Organism: Pisum sativum
Source: MapMan bin assignment (PLAZA 5.0)

Genes assigned to this bin (3):
- Psat6g171960
- Psat5g299600
- Psat5g046760

MapMan bin: External stimuli response > damage > Pep-elicitor peptide receptor kinase (PEPR)
Identifier: 26.8.2
Parent bin: External stimuli response > damage
